EMBL GEMs Mycobacterium peregrinum CSUR P2098: Tyrosine, Tryptophan, and Phenylalanine Metabolism
Organism: Mycobacterium peregrinum CSUR P2098
20 reactions and 23 genes.
The model file names no subsystems; reactions are grouped by the subsystem or pathway that their identifiers have in BiGG, VMH, KEGG or MetaCyc, so a group may be only a fragment of its pathway.

- D-Erythrose 4-phosphate + H2O + Phosphoenolpyruvate => 2-Dehydro-3-deoxy-D-arabino-heptonate 7-phosphate + Phosphate in the cytosol. 3-deoxy-D-arabino-heptulosonate 7-phosphate synthetase (EC 2.5.1.54), encoded by WP_055113355.1 or WP_055115048.1.
- 2-Dehydro-3-deoxy-D-arabino-heptonate 7-phosphate => 3-Dehydroquinate + Phosphate in the cytosol. 3-dehydroquinate synthase (EC 4.2.3.4), encoded by WP_055113562.1.
- 3-Dehydroquinate => 3-Dehydroshikimate + H2O in the cytosol. 3-dehydroquinate dehydratase, irreversible (EC 4.2.1.10), encoded by WP_055112077.1.
- 3-Dehydroshikimate + H+ + Nicotinamide adenine dinucleotide phosphate - reduced <=> Nicotinamide adenine dinucleotide phosphate + Shikimate in the cytosol. Shikimate dehydrogenase (EC 1.1.1.282), encoded by WP_055113552.1 or WP_055117009.1.
- ATP + Shikimate => ADP + H+ + Shikimate 5-phosphate in the cytosol. Shikimate kinase (EC 2.7.1.71), encoded by WP_055113560.1.
- Phosphoenolpyruvate + Shikimate 5-phosphate <=> 5-O-(1-Carboxyvinyl)-3-phosphoshikimate + Phosphate in the cytosol. 3-phosphoshikimate 1-carboxyvinyltransferase (EC 2.5.1.19), encoded by WP_055112042.1.
- 5-O-(1-Carboxyvinyl)-3-phosphoshikimate => Chorismate + Phosphate in the cytosol. Chorismate synthase (EC 4.2.3.5), encoded by WP_055120061.1.
- Chorismate + L-Glutamine => Anthranilate + L-Glutamate + H+ + Pyruvate in the cytosol. Anthranilate synthase (EC 4.1.3.27), encoded by WP_055113907.1 or WP_082448935.1.
- Anthranilate + 5-Phospho-alpha-D-ribose 1-diphosphate => Diphosphate + N-(5-Phospho-D-ribosyl)anthranilate in the cytosol. Anthranilate phosphoribosyltransferase (EC 2.4.2.18), encoded by WP_082449009.1.
- N-(5-Phospho-D-ribosyl)anthranilate => 1-(2-Carboxyphenylamino)-1-deoxy-D-ribulose 5-phosphate in the cytosol. Phosphoribosylanthranilate isomerase (irreversible) (EC 5.3.1.24), encoded by WP_055113891.1.
- 1-(2-Carboxyphenylamino)-1-deoxy-D-ribulose 5-phosphate + H+ => C'-(3-Indolyl)-glycerol 3-phosphate + CO2 + H2O in the cytosol. Indole-3-glycerol-phosphate synthase (EC 4.1.1.48), encoded by trpC.
- C'-(3-Indolyl)-glycerol 3-phosphate + L-Serine => Glyceraldehyde 3-phosphate + H2O + L-Tryptophan in the cytosol. Tryptophan synthase (indoleglycerol phosphate) (EC 4.2.1.20), encoded by WP_055113913.1 and WP_055113915.1.
- C'-(3-Indolyl)-glycerol 3-phosphate => Glyceraldehyde 3-phosphate + Indole in the cytosol. Tryptophan synthase (indoleglycerol phosphate) (EC 4.2.1.20), encoded by WP_055113913.1 and WP_055113915.1.
- Indole + L-Serine => H2O + L-Tryptophan in the cytosol. Tryptophan synthase (indole) (EC 4.2.1.20), encoded by WP_055114047.1 or (WP_055113913.1 and WP_055113915.1).
- 2-Oxoglutarate + L-Phenylalanine <=> L-Glutamate + Phenylpyruvate in the cytosol. Phenylalanine transaminase (EC 2.6.1.9), encoded by WP_055112662.1 or WP_055116508.1.
- 2-Oxoglutarate + L-Tyrosine <=> 3-(4-Hydroxyphenyl)pyruvate + L-Glutamate in the cytosol. Tyrosine transaminase (EC 2.6.1.1, 2.6.1.5, 2.6.1.57), encoded by WP_055112662.1 or WP_055116508.1.
- Chorismate => Prephenate in the cytosol. Chorismate mutase (EC 5.4.99.5), encoded by WP_082449205.1.
- Nicotinamide adenine dinucleotide + Prephenate => 3-(4-Hydroxyphenyl)pyruvate + CO2 + Nicotinamide adenine dinucleotide - reduced in the cytosol. Prephenate dehydrogenase (EC 1.3.1.12), encoded by WP_055118439.1.
- H+ + Prephenate => CO2 + H2O + Phenylpyruvate in the cytosol. Prephenate dehydratase (EC 4.2.1.91), encoded by WP_055118718.1.
- H+ + Indolepyruvate <=> CO2 + Indole 3 acetaldehyde in the cytosol. Indole 3 pyruvate decarboxylase (EC 4.1.1.74), encoded by WP_055117630.1.

Genes: WP_082449009.1, WP_055113907.1, WP_082448935.1, WP_082449205.1, WP_055120061.1, WP_055113355.1, WP_055115048.1, WP_055113562.1, WP_055112077.1, trpC, WP_055117630.1, WP_055112662.1, WP_055116508.1, WP_055118439.1, WP_055118718.1, WP_055113891.1, WP_055112042.1, WP_055113552.1, WP_055117009.1, WP_055113560.1, WP_055113913.1, WP_055113915.1, WP_055114047.1